Myo-inositol biosynthesis in Pogonomyrmex barbatus

Class: Polyol metabolism. Proteins placed by automatic annotation (unreviewed entries).

Sub-pathway: myo-inositol from D-glucose 6-phosphate
Step 1 of 2: inositol-3-phosphate synthase (EC 5.5.1.4). Genes: LOC105433263 (A0A6I9WU21)
  D-glucose 6-phosphate = 1D-myo-inositol 3-phosphate [RHEA:10716]
Step 2 of 2: inositol-phosphate phosphatase (EC 3.1.3.25). Genes: LOC105422749 (A0A6I9VPE4), LOC105422748 (A0A6I9VS55), LOC105422751 (A0A6I9VS60), LOC105422750 (A0A6I9VUT1), LOC105425648 (A0A6I9W477)
  a myo-inositol phosphate + H2O = myo-inositol + phosphate [RHEA:24056]
